Organism: Musa acuminata
Source: MapMan bin assignment (PLAZA 5.0)

Genes assigned to this bin (2):
- Ma04_g09640
- Ma08_g25390

MapMan bin: Phytohormone action > abscisic acid > perception and signalling > signal transducer (AIP2)
Identifier: 11.1.2.2
Parent bin: Phytohormone action > abscisic acid > perception and signalling
